Lysine biosynthesis - Sporosarcina trichiuri
KEGG pathway strb00300
Organism: Sporosarcina trichiuri (Prokaryotes > Bacteria > Bacilli > Sporosarcina)
Derived from the reference map by orthology, which does not show that the pathway is active here.
Only part of this genome's gene assignments is listed here.
Class: Metabolism > Amino acid metabolism

Lysine biosynthesis, DAP dehydrogenase pathway, aspartate => lysine (module M00526, complete in this genome):
Step 1: L-Aspartate => 4-Phospho-L-aspartate. ATP + L-Aspartate <=> ADP + 4-Phospho-L-aspartate (R00480, EC 2.7.2.4). Catalysed by aspartate kinase: QWT68_07605, QWT68_11985.
Step 2: 4-Phospho-L-aspartate => L-Aspartate 4-semialdehyde. L-Aspartate 4-semialdehyde + Orthophosphate + NADP+ <=> 4-Phospho-L-aspartate + NADPH + H+ (R02291, EC 1.2.1.11). Catalysed by aspartate-semialdehyde dehydrogenase: QWT68_06800.
Step 3: L-Aspartate 4-semialdehyde => (2S,4S)-4-Hydroxy-2,3,4,5-tetrahydrodipicolinate. L-Aspartate 4-semialdehyde + Pyruvate <=> (2S,4S)-4-Hydroxy-2,3,4,5-tetrahydrodipicolinate + H2O (R10147, EC 4.3.3.7). Catalysed by 4-hydroxy-tetrahydrodipicolinate synthase: dapA (QWT68_06795), dapA (QWT68_08255).
Step 4: (2S,4S)-4-Hydroxy-2,3,4,5-tetrahydrodipicolinate => 2,3,4,5-Tetrahydrodipicolinate. 2,3,4,5-Tetrahydrodipicolinate + NAD+ + H2O <=> (2S,4S)-4-Hydroxy-2,3,4,5-tetrahydrodipicolinate + NADH + H+ (R04198, EC 1.17.1.8). Catalysed by 4-hydroxy-tetrahydrodipicolinate reductase: dapB (QWT68_06230). Alternatively: 2,3,4,5-Tetrahydrodipicolinate + NADP+ + H2O <=> (2S,4S)-4-Hydroxy-2,3,4,5-tetrahydrodipicolinate + NADPH + H+ (R04199, EC 1.17.1.8). Catalysed by 4-hydroxy-tetrahydrodipicolinate reductase: dapB.
Step 5: 2,3,4,5-Tetrahydrodipicolinate => L-2-Amino-6-oxoheptanedioate. L-2-Amino-6-oxoheptanedioate <=> 2,3,4,5-Tetrahydrodipicolinate + H2O (R04336). Non-enzymatic.
Step 6: L-2-Amino-6-oxoheptanedioate <=> meso-2,6-Diaminoheptanedioate. Reaction R02755.
Step 7: meso-2,6-Diaminoheptanedioate => L-Lysine. meso-2,6-Diaminoheptanedioate <=> L-Lysine + CO2 (R00451, EC 4.1.1.20). Catalysed by diaminopimelate decarboxylase: lysA (QWT68_06515).

Further reactions:
* UDP-N-acetylmuramoyl-L-alanyl-gamma-D-glutamyl-meso-2,6-diaminopimelate => UDP-N-acetylmuramoyl-L-alanyl-D-glutamyl-6-carboxy-L-lysyl-D-alanyl-D-alanine. ATP + UDP-N-acetylmuramoyl-L-alanyl-gamma-D-glutamyl-meso-2,6-diaminopimelate + D-Alanyl-D-alanine <=> ADP + Orthophosphate + UDP-N-acetylmuramoyl-L-alanyl-D-glutamyl-6-carboxy-L-lysyl-D-alanyl-D-alanine (R04617, EC 6.3.2.10). Catalysed by UDP-N-acetylmuramoyl-tripeptide--D-alanyl-D-alanine ligase: murF (QWT68_14125).

Modules complete in this genome:
* Lysine biosynthesis, DAP dehydrogenase pathway, aspartate => lysine (M00526)
